# Protein modification > targeting peptide maturation > endomembrane system > site-1 protease (S1P)

Organism: Actinidia chinensis
Source: MapMan bin assignment (PLAZA 5.0)

Genes assigned to this bin (2):
- Actinidia07413
- Actinidia32680

Identifier: 18.11.1.2
Parent bin: Protein modification > targeting peptide maturation > endomembrane system
